Pathway: Glycine, serine and threonine metabolism - Streptococcus pasteurianus
KEGG pathway stb00260
Organism: Streptococcus pasteurianus (Prokaryotes > Bacteria > Bacilli > Streptococcus)
Projected from a reference pathway through KEGG orthologs, so not all of it need apply to this organism.
Class: Metabolism > Amino acid metabolism

Threonine biosynthesis, aspartate => homoserine => threonine (module M00018, complete in this genome)
Step 1: L-Aspartate => 4-Phospho-L-aspartate. ATP + L-Aspartate <=> ADP + 4-Phospho-L-aspartate (R00480, EC 2.7.2.4). Catalysed by aspartate kinase: lysC (SGPB_0284).
Step 2: 4-Phospho-L-aspartate => L-Aspartate 4-semialdehyde. L-Aspartate 4-semialdehyde + Orthophosphate + NADP+ <=> 4-Phospho-L-aspartate + NADPH + H+ (R02291, EC 1.2.1.11). Catalysed by aspartate-semialdehyde dehydrogenase: asd (SGPB_0970).
Step 3: L-Aspartate 4-semialdehyde <=> L-Homoserine. L-Homoserine + NAD+ <=> L-Aspartate 4-semialdehyde + NADH + H+ (R01773, EC 1.1.1.3). Catalysed by homoserine dehydrogenase: hom (SGPB_1093). Alternatively: L-Homoserine + NADP+ <=> L-Aspartate 4-semialdehyde + NADPH + H+ (R01775, EC 1.1.1.3). Catalysed by homoserine dehydrogenase: hom.
Step 4: L-Homoserine => O-Phospho-L-homoserine. ATP + L-Homoserine <=> ADP + O-Phospho-L-homoserine (R01771, EC 2.7.1.39). Catalysed by homoserine kinase: thrB (SGPB_1092).
Step 5: O-Phospho-L-homoserine => L-Threonine. O-Phospho-L-homoserine + H2O <=> L-Threonine + Orthophosphate (R01466, EC 4.2.3.1). Catalysed by threonine synthase: thrC (SGPB_0043).

Serine biosynthesis, glycerate-3P => serine (module M00020, complete in this genome)
Step 1: 3-Phospho-D-glycerate <=> 3-Phosphonooxypyruvate. 3-Phospho-D-glycerate + NAD+ <=> 3-Phosphonooxypyruvate + NADH + H+ (R01513, EC 1.1.1.95). Catalysed by D-3-phosphoglycerate dehydrogenase / 2-oxoglutarate reductase: serA (SGPB_1554).
Step 2: 3-Phosphonooxypyruvate <=> O-Phospho-L-serine. O-Phospho-L-serine + 2-Oxoglutarate <=> 3-Phosphonooxypyruvate + L-Glutamate (R04173, EC 2.6.1.52). Catalysed by phosphoserine aminotransferase: serC (SGPB_1556).
Step 3: O-Phospho-L-serine => L-Serine. O-Phospho-L-serine + H2O <=> L-Serine + Orthophosphate (R00582, EC 3.1.3.3). Catalysed by phosphoserine phosphatase: serB (SGPB_1369).

Further reactions
- Glycine <=> L-Serine. 5,10-Methylenetetrahydrofolate + Glycine + H2O <=> Tetrahydrofolate + L-Serine (R00945, EC 2.1.2.1). Catalysed by glycine hydroxymethyltransferase: glyA (SGPB_0900).
- L-Serine => Pyruvate. L-Serine <=> Pyruvate + Ammonia (R00220, EC 4.3.1.17, 4.3.1.19). Catalysed by L-serine dehydratase: sdaB (SGPB_1999), sdaA (SGPB_2000); threonine dehydratase: ilvA (SGPB_0260).
- Dihydrolipoylprotein => Lipoylprotein. Dihydrolipoylprotein + NAD+ <=> Lipoylprotein + NADH + H+ (R03815, EC 1.8.1.4). Catalysed by dihydrolipoyl dehydrogenase: pdhD (SGPB_0744).
- L-Allothreonine => L-2-Amino-3-oxobutanoic acid. L-Allothreonine + NADP+ <=> L-2-Amino-3-oxobutanoic acid + NADPH + H+ (R10851, EC 1.1.1.381). Catalysed by 3-hydroxy acid dehydrogenase / malonic semialdehyde reductase: SGPB_0880.
- L-Threonine => 2-Oxobutanoate. L-Threonine <=> 2-Oxobutanoate + Ammonia (R00996, EC 4.3.1.19). Catalysed by threonine dehydratase: ilvA.
- D-Glycerate => 2-Phospho-D-glycerate. D-Glycerate + ATP <=> 2-Phospho-D-glycerate + ADP (R08572, EC 2.7.1.165). Catalysed by glycerate 2-kinase: glxK (SGPB_1359).
- 2-Phospho-D-glycerate <=> 3-Phospho-D-glycerate (R01518, EC 5.4.2.11). Catalysed by 2,3-bisphosphoglycerate-dependent phosphoglycerate mutase: gpm.2 (SGPB_0513).

Modules complete in this genome
- Serine biosynthesis, glycerate-3P => serine (M00020)
- Threonine biosynthesis, aspartate => homoserine => threonine (M00018)
